EMBL GEMs Pseudoalteromonas citrea DSM 8771 NCIMB 1889: Fatty acid activation
Organism: Pseudoalteromonas citrea DSM 8771 NCIMB 1889
6 reactions and 3 genes.
The model file names no subsystems; reactions are grouped by the subsystem or pathway that their identifiers have in BiGG, VMH, KEGG or MetaCyc, so a group may be only a fragment of its pathway.

1. Fatty acid  CoA ligase  hexadecanoate, EC 6.2.1.3
   ATP + CoA + Hexadecanoate (n-C16:0) → AMP + Palmitoyl-CoA (n-C16:0CoA) + Diphosphate  (cytosol)
   Genes: WP_010364945.1 or WP_010365990.1 or WP_084622670.1

2. Fatty acid  CoA ligase  hexadecenoate
   ATP + CoA + Hexadecenoate (n-C16:1) → AMP + Hexadecenoyl-CoA (n-C16:1CoA) + Diphosphate  (cytosol)
   Genes: WP_010364945.1 or WP_010365990.1

3. Fatty acid  CoA ligase  octadecanoate, EC 6.2.1.3
   ATP + CoA + Octadecanoate (n-C18:0) → AMP + Diphosphate + Stearoyl-CoA (n-C18:0CoA)  (cytosol)
   Genes: WP_010365990.1

4. Fatty acid  CoA ligase  octadecenoate
   ATP + CoA + Octadecenoate (n-C18:1) → AMP + Octadecenoyl-CoA (n-C18:1CoA) + Diphosphate  (cytosol)
   Genes: WP_010364945.1 or WP_010365990.1

5. Fatty-acid--CoA ligase
   ATP + CoA + Arachidic acid → AMP + Diphosphate + Arachidyl coenzyme A  (cytosol)
   Genes: WP_010365990.1

6. Fatty-acid--CoA ligase (octanoate), EC 6.2.1.3
   ATP + CoA + Octanoate (n-C8:0) → AMP + Octanoyl-CoA (n-C8:0CoA) + Diphosphate  (cytosol)
   Genes: WP_010365990.1 or WP_084622670.1

Genes: WP_010364945.1, WP_010365990.1, WP_084622670.1